# MDP0000251332 targets

Organism: Malus domestica
Source: PlantRegMap
Method: promoter scan with the factor's binding motif, no further support

Genes with the motif in their promoter (1791):
MDP0000004754, MDP0000006177, MDP0000022950, MDP0000025145, MDP0000046192, MDP0000052249, MDP0000053760, MDP0000067637, MDP0000071852, MDP0000080874, MDP0000089537, MDP0000090198, MDP0000091664, MDP0000093883, MDP0000096208, MDP0000118868, MDP0000119385, MDP0000119387, MDP0000119406, MDP0000119452, MDP0000119630, MDP0000119707, MDP0000119797, MDP0000119809, MDP0000119856,
MDP0000119858, MDP0000119940, MDP0000120058, MDP0000120204, MDP0000120215, MDP0000120271, MDP0000120689, MDP0000120913, MDP0000120928, MDP0000120948, MDP0000121177, MDP0000121511, MDP0000121603, MDP0000121643, MDP0000121669, MDP0000121792, MDP0000121872, MDP0000121958, MDP0000122308, MDP0000122414, MDP0000122419, MDP0000122558, MDP0000122592, MDP0000122739, MDP0000122740,
MDP0000122920, MDP0000123291, MDP0000123407, MDP0000123451, MDP0000123647, MDP0000123816, MDP0000124150, MDP0000124301, MDP0000124716, MDP0000124774, MDP0000124900, MDP0000124940, MDP0000125194, MDP0000125233, MDP0000125300, MDP0000125520, MDP0000125731, MDP0000125870, MDP0000126103, MDP0000126107, MDP0000126400, MDP0000126693, MDP0000126771, MDP0000126801, MDP0000127121,
MDP0000127207, MDP0000127346, MDP0000127699, MDP0000127808, MDP0000127897, MDP0000127923, MDP0000128085, MDP0000128123, MDP0000128139, MDP0000128263, MDP0000128576, MDP0000129196, MDP0000129243, MDP0000129346, MDP0000129347, MDP0000129547, MDP0000129728, MDP0000129839, MDP0000129882, MDP0000129945, MDP0000129970, MDP0000129983, MDP0000130173, MDP0000130226, MDP0000130254,
MDP0000130394, MDP0000130402, MDP0000130487, MDP0000131502, MDP0000131917, MDP0000132044, MDP0000132174, MDP0000132282, MDP0000132508, MDP0000132641, MDP0000132692, MDP0000132750, MDP0000132802, MDP0000133159, MDP0000133761, MDP0000133783, MDP0000134420, MDP0000134514, MDP0000134658, MDP0000134747, MDP0000134766, MDP0000134856, MDP0000134891, MDP0000134944, MDP0000134992,
MDP0000135355, MDP0000135482, MDP0000135629, MDP0000135634, MDP0000135823, MDP0000136137, MDP0000136140, MDP0000136668, MDP0000136703, MDP0000136717, MDP0000136728, MDP0000137031, MDP0000137181, MDP0000137353, MDP0000137401, MDP0000137501, MDP0000137561, MDP0000137568, MDP0000137573, MDP0000137574, MDP0000137804, MDP0000137954, MDP0000138073, MDP0000138284, MDP0000138549,
MDP0000138753, MDP0000138852, MDP0000138900, MDP0000139097, MDP0000139345, MDP0000139367, MDP0000139529, MDP0000139698, MDP0000140067, MDP0000140112, MDP0000140589, MDP0000140865, MDP0000140994, MDP0000141154, MDP0000141326, MDP0000141700, MDP0000141989, MDP0000142092, MDP0000142103, MDP0000142434, MDP0000142436, MDP0000142583, MDP0000142786, MDP0000143543, MDP0000143765,
MDP0000144134, MDP0000144481, MDP0000144583, MDP0000144697, MDP0000144832, MDP0000145009, MDP0000145695, MDP0000145793, MDP0000146812, MDP0000146852, MDP0000147066, MDP0000147260, MDP0000147424, MDP0000147468, MDP0000147538, MDP0000147745, MDP0000147846, MDP0000147875, MDP0000148156, MDP0000148186, MDP0000148190, MDP0000148532, MDP0000148548, MDP0000148645, MDP0000148788,
MDP0000148828, MDP0000148872, MDP0000149107, MDP0000149211, MDP0000149322, MDP0000149412, MDP0000149450, MDP0000149509, MDP0000150257, MDP0000150270, MDP0000150458, MDP0000150502, MDP0000150823, MDP0000150848, MDP0000151095, MDP0000151096, MDP0000151289, MDP0000151350, MDP0000151428, MDP0000151435, MDP0000151461, MDP0000151810, MDP0000151871, MDP0000151935, MDP0000152290,
MDP0000152708, MDP0000153224, MDP0000153290, MDP0000153306, MDP0000153354, MDP0000153379, MDP0000153394, MDP0000153556, MDP0000153630, MDP0000153664, MDP0000154131, MDP0000154184, MDP0000154213, MDP0000154807, MDP0000155077, MDP0000155184, MDP0000155204, MDP0000155304, MDP0000155474, MDP0000155522, MDP0000155688, MDP0000155691, MDP0000155745, MDP0000156943, MDP0000157094,
MDP0000157130, MDP0000157213, MDP0000157412, MDP0000157644, MDP0000157684, MDP0000157726, MDP0000157771, MDP0000157995, MDP0000158046, MDP0000158237, MDP0000158720, MDP0000158790, MDP0000158911, MDP0000159186, MDP0000159273, MDP0000159365, MDP0000159620, MDP0000159916, MDP0000159955, MDP0000159962, MDP0000160076, MDP0000160107, MDP0000160169, MDP0000160185, MDP0000160189,
MDP0000160345, MDP0000160635, MDP0000161050, MDP0000161375, MDP0000161758, MDP0000161810, MDP0000161978, MDP0000162294, MDP0000162538, MDP0000162900, MDP0000163211, MDP0000163217, MDP0000163468, MDP0000163756, MDP0000163774, MDP0000164577, MDP0000164581, MDP0000164687, MDP0000164846, MDP0000164956, MDP0000165113, MDP0000165210, MDP0000165364, MDP0000165602, MDP0000165831,
MDP0000166057, MDP0000166068, MDP0000166089, MDP0000166476, MDP0000166477, MDP0000166915, MDP0000167386, MDP0000167744, MDP0000168272, MDP0000168543, MDP0000168767, MDP0000168899, MDP0000169108, MDP0000169177, MDP0000169375, MDP0000169405, MDP0000169473, MDP0000169491, MDP0000169669, MDP0000169709, MDP0000169813, MDP0000170101, MDP0000170145, MDP0000170246, MDP0000170317,
MDP0000170418, MDP0000170632, MDP0000171879, MDP0000172051, MDP0000172414, MDP0000172840, MDP0000172855, MDP0000173025, MDP0000173539, MDP0000173776, MDP0000174367, MDP0000174407, MDP0000174513, MDP0000174526, MDP0000174528, MDP0000174607, MDP0000174659, MDP0000174734, MDP0000174822, MDP0000174894, MDP0000175312, MDP0000175514, MDP0000175680, MDP0000175691, MDP0000175824,
MDP0000176097, MDP0000176225, MDP0000176632, MDP0000176743, MDP0000177303, MDP0000177322, MDP0000177451, MDP0000178055, MDP0000178194, MDP0000178415, MDP0000178456, MDP0000178582, MDP0000178910, MDP0000179238, MDP0000179253, MDP0000179353, MDP0000179478, MDP0000179937, MDP0000180005, MDP0000180080, MDP0000180192, MDP0000180354, MDP0000180605, MDP0000180637, MDP0000181310,
MDP0000181608, MDP0000181981, MDP0000182177, MDP0000182455, MDP0000183004, MDP0000183142, MDP0000183326, MDP0000183375, MDP0000183494, MDP0000183540, MDP0000183836, MDP0000183867, MDP0000183891, MDP0000184090, MDP0000184159, MDP0000184304, MDP0000184706, MDP0000184922, MDP0000185088, MDP0000185143, MDP0000185177, MDP0000185194, MDP0000185543, MDP0000185817, MDP0000186108,
MDP0000186363, MDP0000186655, MDP0000186815, MDP0000187412, MDP0000187582, MDP0000187687, MDP0000187872, MDP0000187927, MDP0000188173, MDP0000188371, MDP0000188386, MDP0000188515, MDP0000188519, MDP0000188670, MDP0000189028, MDP0000189931, MDP0000190184, MDP0000190359, MDP0000191032, MDP0000191376, MDP0000191616, MDP0000191784, MDP0000191802, MDP0000192034, MDP0000192427,
MDP0000192572, MDP0000192603, MDP0000192796, MDP0000192797, MDP0000192850, MDP0000192962, MDP0000193927, MDP0000194134, MDP0000194141, MDP0000194606, MDP0000194908, MDP0000195427, MDP0000195432, MDP0000195460, MDP0000195620, MDP0000195837, MDP0000196032, MDP0000196263, MDP0000196319, MDP0000196399, MDP0000196430, MDP0000196816, MDP0000197013, MDP0000197049, MDP0000197348,
MDP0000197433, MDP0000197459, MDP0000197580, MDP0000197620, MDP0000197624, MDP0000197764, MDP0000197828, MDP0000198094, MDP0000198103, MDP0000198290, MDP0000198590, MDP0000199076, MDP0000199107, MDP0000199381, MDP0000199451, MDP0000199618, MDP0000199671, MDP0000200218, MDP0000200231, MDP0000200821, MDP0000200851, MDP0000201006, MDP0000201509, MDP0000201702, MDP0000201755,
MDP0000201844, MDP0000201947, MDP0000202050, MDP0000202192, MDP0000202468, MDP0000202739, MDP0000202881, MDP0000203096, MDP0000203199, MDP0000203303, MDP0000203624, MDP0000203733, MDP0000203813, MDP0000203815, MDP0000203904, MDP0000203941, MDP0000204011, MDP0000204234, MDP0000204569, MDP0000204900, MDP0000205026, MDP0000205322, MDP0000205433, MDP0000205444, MDP0000205471,
MDP0000205602, MDP0000205772, MDP0000205807, MDP0000205866, MDP0000206098, MDP0000206141, MDP0000206315, MDP0000206373, MDP0000206586, MDP0000206759, MDP0000206763, MDP0000206819, MDP0000207130, MDP0000207147, MDP0000207199, MDP0000207225, MDP0000207292, MDP0000207301, MDP0000207521, MDP0000207723, MDP0000207831, MDP0000207858, MDP0000207937, MDP0000208069, MDP0000208285,
MDP0000208621, MDP0000208637, MDP0000208825, MDP0000209144, MDP0000209145, MDP0000209162, MDP0000209319, MDP0000209424, MDP0000209998, MDP0000210295, MDP0000211286, MDP0000211581, MDP0000211614, MDP0000211728, MDP0000211789, MDP0000212007, MDP0000212142, MDP0000212331, MDP0000212411, MDP0000212412, MDP0000212582, MDP0000212585, MDP0000212622, MDP0000212857, MDP0000212952,
MDP0000213335, MDP0000213526, MDP0000213572, MDP0000213770, MDP0000213948, MDP0000213964, MDP0000214088, MDP0000214218, MDP0000214339, MDP0000214692, MDP0000215084, MDP0000215085, MDP0000215185, MDP0000215237, MDP0000215351, MDP0000215609, MDP0000215662, MDP0000215845, MDP0000216231, MDP0000216417, MDP0000216469, MDP0000216537, MDP0000216688, MDP0000216945, MDP0000217096,
MDP0000217362, MDP0000217509, MDP0000217814, MDP0000218204, MDP0000218897, MDP0000219003, MDP0000219062, MDP0000219072, MDP0000219091, MDP0000219102, MDP0000219180, MDP0000219184, MDP0000219331, MDP0000219558, MDP0000219584, MDP0000220167, MDP0000220190, MDP0000220469, MDP0000220481, MDP0000220523, MDP0000220584, MDP0000221206, MDP0000221212, MDP0000221374, MDP0000221576,
MDP0000221635, MDP0000221663, MDP0000221813, MDP0000221871, MDP0000221961, MDP0000222045, MDP0000222184, MDP0000222367, MDP0000222559, MDP0000222713, MDP0000223013, MDP0000223040, MDP0000223118, MDP0000223496, MDP0000223828, MDP0000223875, MDP0000224209, MDP0000224266, MDP0000224327, MDP0000224540, MDP0000224773, MDP0000224892, MDP0000225179, MDP0000225222, MDP0000225450,
MDP0000225515, MDP0000225539, MDP0000225852, MDP0000225995, MDP0000226107, MDP0000226326, MDP0000227669, MDP0000227868, MDP0000228303, MDP0000228504, MDP0000228673, MDP0000229031, MDP0000229405, MDP0000229440, MDP0000229518, MDP0000230240, MDP0000230258, MDP0000230259, MDP0000230367, MDP0000230603, MDP0000230668, MDP0000231076, MDP0000231468, MDP0000231527, MDP0000231555,
MDP0000231668, MDP0000231729, MDP0000231787, MDP0000231826, MDP0000231868, MDP0000231978, MDP0000232344, MDP0000232384, MDP0000232628, MDP0000232676, MDP0000232807, MDP0000232988, MDP0000233229, MDP0000233324, MDP0000233808, MDP0000234215, MDP0000234477, MDP0000234613, MDP0000234957, MDP0000235006, MDP0000235111, MDP0000235220, MDP0000235360, MDP0000235400, MDP0000235685,
MDP0000235822, MDP0000236017, MDP0000236092, MDP0000236317, MDP0000236327, MDP0000236620, MDP0000236647, MDP0000236720, MDP0000237113, MDP0000237441, MDP0000237778, MDP0000237805, MDP0000237850, MDP0000237988, MDP0000238018, MDP0000238019, MDP0000238038, MDP0000238295, MDP0000238703, MDP0000238832, MDP0000238833, MDP0000238878, MDP0000239224, MDP0000239474, MDP0000239503,
MDP0000239572, MDP0000239877, MDP0000239909, MDP0000240079, MDP0000240378, MDP0000240827, MDP0000241010, MDP0000241271, MDP0000242023, MDP0000242151, MDP0000242203, MDP0000242313, MDP0000242423, MDP0000242475, MDP0000242794, MDP0000242968, MDP0000243042, MDP0000243825, MDP0000243995, MDP0000244040, MDP0000244081, MDP0000244175, MDP0000244612, MDP0000244872, MDP0000244968,
MDP0000245145, MDP0000245148, MDP0000245346, MDP0000245413, MDP0000245544, MDP0000245568, MDP0000246484, MDP0000246967, MDP0000247054, MDP0000247181, MDP0000247371, MDP0000247378, MDP0000247502, MDP0000247578, MDP0000247630, MDP0000247780, MDP0000247850, MDP0000247926, MDP0000248765, MDP0000248985, MDP0000249003, MDP0000249083, MDP0000249147, MDP0000249325, MDP0000249675,
MDP0000249687, MDP0000249802, MDP0000250217, MDP0000250405, MDP0000250487, MDP0000250629, MDP0000250722, MDP0000250804, MDP0000250849, MDP0000250895, MDP0000251020, MDP0000251070, MDP0000251291, MDP0000251942, MDP0000252045, MDP0000252048, MDP0000252087, MDP0000252099, MDP0000252152, MDP0000252269, MDP0000252292, MDP0000252427, MDP0000252508, MDP0000252895, MDP0000252999,
MDP0000253180, MDP0000253285, MDP0000253318, MDP0000253339, MDP0000253503, MDP0000253611, MDP0000253785, MDP0000254491, MDP0000254533, MDP0000254861, MDP0000254883, MDP0000255063, MDP0000255187, MDP0000255315, MDP0000255483, MDP0000255682, MDP0000255764, MDP0000255807, MDP0000256052, MDP0000256079, MDP0000256347, MDP0000256442, MDP0000256650, MDP0000256673, MDP0000256727,
MDP0000256989, MDP0000257006, MDP0000257050, MDP0000257095, MDP0000258035, MDP0000258200, MDP0000258391, MDP0000258414, MDP0000258530, MDP0000258622, MDP0000258780, MDP0000259057, MDP0000259250, MDP0000259443, MDP0000259571, MDP0000259792, MDP0000259798, MDP0000260105, MDP0000260512, MDP0000261123, MDP0000261158, MDP0000261528, MDP0000261627, MDP0000261674, MDP0000261775,
MDP0000261821, MDP0000261893, MDP0000262114, MDP0000262518, MDP0000262639, MDP0000262756, MDP0000262762, MDP0000262876, MDP0000262892, MDP0000262967, MDP0000263311, MDP0000263453, MDP0000263867, MDP0000264247, MDP0000264541, MDP0000264603, MDP0000264604, MDP0000264715, MDP0000264942, MDP0000264960, MDP0000265028, MDP0000265089, MDP0000265093, MDP0000265131, MDP0000265133,
MDP0000265292, MDP0000265366, MDP0000265669, MDP0000265756, MDP0000265765, MDP0000265798, MDP0000265980, MDP0000266487, MDP0000266622, MDP0000266730, MDP0000266974, MDP0000267169, MDP0000267411, MDP0000267580, MDP0000267621, MDP0000267951, MDP0000268029, MDP0000268165, MDP0000268323, MDP0000268391, MDP0000268452, MDP0000268658, MDP0000268869, MDP0000269053, MDP0000269097,
MDP0000269421, MDP0000269435, MDP0000269467, MDP0000269614, MDP0000269664, MDP0000269671, MDP0000269701, MDP0000269907, MDP0000269910, MDP0000270083, MDP0000270186, MDP0000270535, MDP0000270884, MDP0000271161, MDP0000271162, MDP0000271281, MDP0000271667, MDP0000271854, MDP0000272088, MDP0000272164, MDP0000272502, MDP0000272765, MDP0000273276, MDP0000273409, MDP0000273501,
MDP0000273548, MDP0000273645, MDP0000273795, MDP0000274035, MDP0000274062, MDP0000274063, MDP0000274473, MDP0000274831, MDP0000274973, MDP0000275042, MDP0000275180, MDP0000275314, MDP0000275460, MDP0000275553, MDP0000275571, MDP0000275924, MDP0000276160, MDP0000276272, MDP0000276760, MDP0000276770, MDP0000276893, MDP0000276962, MDP0000277049, MDP0000277688, MDP0000277852,
MDP0000278025, MDP0000278100, MDP0000279057, MDP0000279176, MDP0000279185, MDP0000279958, MDP0000280001, MDP0000280075, MDP0000280149, MDP0000280166, MDP0000280395, MDP0000280508, MDP0000280911, MDP0000280951, MDP0000281154, MDP0000281236, MDP0000281307, MDP0000281397, MDP0000282038, MDP0000282084, MDP0000282112, MDP0000282409, MDP0000282523, MDP0000282836, MDP0000283106,
MDP0000283767, MDP0000283879, MDP0000284146, MDP0000284391, MDP0000284571, MDP0000284745, MDP0000284789, MDP0000284842, MDP0000284846, MDP0000284883, MDP0000285282, MDP0000285352, MDP0000285570, MDP0000285839, MDP0000286077, MDP0000286092, MDP0000286153, MDP0000286185, MDP0000286198, MDP0000286403, MDP0000286450, MDP0000286463, MDP0000286574, MDP0000286693, MDP0000286821,
MDP0000286910, MDP0000287176, MDP0000287204, MDP0000287288, MDP0000287680, MDP0000287689, MDP0000287791, MDP0000287839, MDP0000288151, MDP0000288182, MDP0000288212, MDP0000288678, MDP0000288768, MDP0000288939, MDP0000289162, MDP0000289392, MDP0000289631, MDP0000289901, MDP0000290337, MDP0000290415, MDP0000290504, MDP0000290675, MDP0000291042, MDP0000291113, MDP0000291218,
MDP0000291404, MDP0000291502, MDP0000291518, MDP0000291802, MDP0000291831, MDP0000291939, MDP0000292058, MDP0000292145, MDP0000292285, MDP0000292286, MDP0000292604, MDP0000292688, MDP0000292855, MDP0000292886, MDP0000292934, MDP0000293122, MDP0000293263, MDP0000293451, MDP0000293567, MDP0000293722, MDP0000293754, MDP0000293886, MDP0000294006, MDP0000294017, MDP0000294097,
MDP0000294781, MDP0000294836, MDP0000295053, MDP0000295231, MDP0000295277, MDP0000295325, MDP0000295388, MDP0000295518, MDP0000295817, MDP0000296100, MDP0000296180, MDP0000296279, MDP0000296400, MDP0000296454, MDP0000296490, MDP0000296541, MDP0000296566, MDP0000296673, MDP0000296712, MDP0000296782, MDP0000296799, MDP0000297576, MDP0000297587, MDP0000297735, MDP0000297880,
MDP0000298253, MDP0000298597, MDP0000298783, MDP0000299221, MDP0000299243, MDP0000299565, MDP0000299633, MDP0000299780, MDP0000299828, MDP0000300351, MDP0000300393, MDP0000300726, MDP0000300940, MDP0000301101, MDP0000301154, MDP0000301194, MDP0000301474, MDP0000302024, MDP0000302321, MDP0000302389, MDP0000302894, MDP0000302978, MDP0000303407, MDP0000303416, MDP0000303528,
MDP0000303750, MDP0000304491, MDP0000304929, MDP0000305091, MDP0000305420, MDP0000305459, MDP0000305723, MDP0000305805, MDP0000306123, MDP0000306327, MDP0000306578, MDP0000306593, MDP0000306653, MDP0000306852, MDP0000307208, MDP0000307358, MDP0000307941, MDP0000307944, MDP0000308034, MDP0000308232, MDP0000308279, MDP0000308384, MDP0000308444, MDP0000308559, MDP0000308722,
MDP0000308806, MDP0000308820, MDP0000308924, MDP0000309061, MDP0000309192, MDP0000309256, MDP0000309528, MDP0000309557, MDP0000309652, MDP0000309668, MDP0000309676, MDP0000310248, MDP0000310452, MDP0000310530, MDP0000310922, MDP0000310992, MDP0000311330, MDP0000311381, MDP0000311410, MDP0000311594, MDP0000311686, MDP0000311815, MDP0000311958, MDP0000312143, MDP0000312509,
MDP0000312545, MDP0000313020, MDP0000313042, MDP0000313133, MDP0000313439, MDP0000313704, MDP0000313984, MDP0000314394, MDP0000314518, MDP0000314632, MDP0000314803, MDP0000314840, MDP0000314916, MDP0000314945, MDP0000314950, MDP0000315049, MDP0000315050, MDP0000315100, MDP0000315217, MDP0000315543, MDP0000315579, MDP0000315900, MDP0000316083, MDP0000316151, MDP0000316286,
MDP0000316333, MDP0000316574, MDP0000316648, MDP0000317841, MDP0000317993, MDP0000318548, MDP0000318859, MDP0000319081, MDP0000319155, MDP0000319338, MDP0000319921, MDP0000320028, MDP0000320202, MDP0000320496, MDP0000320656, MDP0000320861, MDP0000320943, MDP0000321189, MDP0000321333, MDP0000321404, MDP0000321535, MDP0000321538, MDP0000321546, MDP0000321577, MDP0000321779,
MDP0000322028, MDP0000322244, MDP0000322306, MDP0000322399, MDP0000322466, MDP0000322487, MDP0000322680, MDP0000322896, MDP0000323095, MDP0000324254, MDP0000325082, MDP0000325574, MDP0000325582, MDP0000325675, MDP0000325781, MDP0000327220, MDP0000327613, MDP0000327829, MDP0000327855, MDP0000327889, MDP0000327940, MDP0000329362, MDP0000329846, MDP0000330032, MDP0000330033,
MDP0000330374, MDP0000330537, MDP0000331084, MDP0000333167, MDP0000334271, MDP0000334475, MDP0000336432, MDP0000336433, MDP0000336576, MDP0000336749, MDP0000336750, MDP0000337777, MDP0000338487, MDP0000338525, MDP0000340109, MDP0000340790, MDP0000341008, MDP0000341525, MDP0000342950, MDP0000343081, MDP0000343239, MDP0000344348, MDP0000344473, MDP0000344521, MDP0000344643,
MDP0000345210, MDP0000346342, MDP0000346478, MDP0000346611, MDP0000347407, MDP0000348040, MDP0000349138, MDP0000349581, MDP0000351107, MDP0000351322, MDP0000351483, MDP0000351523, MDP0000351639, MDP0000352118, MDP0000354002, MDP0000355032, MDP0000355128, MDP0000355257, MDP0000358353, MDP0000358354, MDP0000358453, MDP0000358492, MDP0000358560, MDP0000358637, MDP0000358789,
MDP0000359032, MDP0000359608, MDP0000359990, MDP0000360716, MDP0000360830, MDP0000361927, MDP0000362360, MDP0000362681, MDP0000363287, MDP0000363319, MDP0000365812, MDP0000366130, MDP0000368225, MDP0000369360, MDP0000370612, MDP0000370726, MDP0000371350, MDP0000372941, MDP0000373126, MDP0000375992, MDP0000376869, MDP0000377368, MDP0000378229, MDP0000380331, MDP0000382821,
MDP0000384265, MDP0000385446, MDP0000385730, MDP0000386726, MDP0000386738, MDP0000386970, MDP0000388929, MDP0000389097, MDP0000389286, MDP0000389544, MDP0000389795, MDP0000390042, MDP0000391619, MDP0000392154, MDP0000393137, MDP0000395022, MDP0000395101, MDP0000396445, MDP0000396630, MDP0000399246, MDP0000401219, MDP0000401998, MDP0000402198, MDP0000406862, MDP0000409354,
MDP0000410218, MDP0000411382, MDP0000411998, MDP0000412925, MDP0000413935, MDP0000414942, MDP0000415233, MDP0000415434, MDP0000416706, MDP0000421111, MDP0000421526, MDP0000422549, MDP0000422870, MDP0000423305, MDP0000423617, MDP0000428283, MDP0000428284, MDP0000428899, MDP0000430897, MDP0000431792, MDP0000435007, MDP0000435717, MDP0000436006, MDP0000436554, MDP0000437997,
MDP0000438931, MDP0000440066, MDP0000440367, MDP0000441018, MDP0000445216, MDP0000445749, MDP0000446864, MDP0000446928, MDP0000449758, MDP0000455984, MDP0000456290, MDP0000457243, MDP0000457624, MDP0000458350, MDP0000458965, MDP0000459917, MDP0000460020, MDP0000461062, MDP0000461883, MDP0000462091, MDP0000462214, MDP0000463489, MDP0000464121, MDP0000465374, MDP0000467560,
MDP0000470237, MDP0000470887, MDP0000475070, MDP0000475754, MDP0000477409, MDP0000477424, MDP0000477455, MDP0000477776, MDP0000478884, MDP0000479961, MDP0000480237, MDP0000480926, MDP0000481445, MDP0000481448, MDP0000482418, MDP0000483662, MDP0000484244, MDP0000484559, MDP0000486046, MDP0000487016, MDP0000488877, MDP0000491137, MDP0000491810, MDP0000493213, MDP0000494013,
MDP0000494323, MDP0000494502, MDP0000494922, MDP0000496405, MDP0000496647, MDP0000497339, MDP0000497953, MDP0000498283, MDP0000498517, MDP0000499733, MDP0000501051, MDP0000503409, MDP0000505483, MDP0000505541, MDP0000506162, MDP0000506265, MDP0000506495, MDP0000506753, MDP0000506825, MDP0000507001, MDP0000507270, MDP0000508747, MDP0000509772, MDP0000511559, MDP0000511642,
MDP0000515695, MDP0000518272, MDP0000518777, MDP0000518835, MDP0000520462, MDP0000520696, MDP0000520923, MDP0000521416, MDP0000523258, MDP0000524535, MDP0000524809, MDP0000525742, MDP0000525980, MDP0000528435, MDP0000529688, MDP0000532061, MDP0000532289, MDP0000532379, MDP0000533178, MDP0000534490, MDP0000537153, MDP0000537164, MDP0000537943, MDP0000538339, MDP0000539455,
MDP0000540243, MDP0000542055, MDP0000542539, MDP0000542713, MDP0000543092, MDP0000543544, MDP0000544455, MDP0000544509, MDP0000544795, MDP0000545274, MDP0000547256, MDP0000547462, MDP0000548066, MDP0000548287, MDP0000548925, MDP0000549369, MDP0000549646, MDP0000552093, MDP0000552310, MDP0000552762, MDP0000557349, MDP0000557621, MDP0000559766, MDP0000560137, MDP0000562538,
MDP0000563591, MDP0000565336, MDP0000566070, MDP0000569651, MDP0000570859, MDP0000570974, MDP0000572170, MDP0000573478, MDP0000574166, MDP0000574982, MDP0000574987, MDP0000575355, MDP0000575823, MDP0000575967, MDP0000576836, MDP0000577543, MDP0000578585, MDP0000580570, MDP0000581293, MDP0000581831, MDP0000585462, MDP0000586434, MDP0000586478, MDP0000592732, MDP0000593031,
MDP0000593382, MDP0000594297, MDP0000595027, MDP0000595961, MDP0000598443, MDP0000601325, MDP0000601725, MDP0000603546, MDP0000605106, MDP0000606470, MDP0000606998, MDP0000607654, MDP0000609085, MDP0000611440, MDP0000613011, MDP0000613572, MDP0000615222, MDP0000617016, MDP0000617604, MDP0000619821, MDP0000620797, MDP0000622392, MDP0000622920, MDP0000624296, MDP0000624964,
MDP0000626334, MDP0000626995, MDP0000627622, MDP0000628465, MDP0000629143, MDP0000630155, MDP0000635659, MDP0000637181, MDP0000638127, MDP0000638244, MDP0000638612, MDP0000639576, MDP0000640906, MDP0000641053, MDP0000641695, MDP0000641885, MDP0000642234, MDP0000644549, MDP0000645618, MDP0000645731, MDP0000647505, MDP0000649673, MDP0000653931, MDP0000659745, MDP0000659962,
MDP0000661138, MDP0000661908, MDP0000662927, MDP0000664096, MDP0000667610, MDP0000669032, MDP0000669078, MDP0000669125, MDP0000670832, MDP0000672486, MDP0000672666, MDP0000672985, MDP0000673407, MDP0000674355, MDP0000674514, MDP0000674735, MDP0000675848, MDP0000677326, MDP0000677791, MDP0000678574, MDP0000678862, MDP0000679625, MDP0000680997, MDP0000682681, MDP0000686301,
MDP0000686790, MDP0000687238, MDP0000687597, MDP0000688187, MDP0000690358, MDP0000690530, MDP0000690541, MDP0000690963, MDP0000691087, MDP0000691324, MDP0000691742, MDP0000691828, MDP0000692039, MDP0000693024, MDP0000696816, MDP0000697676, MDP0000698024, MDP0000699412, MDP0000702386, MDP0000703772, MDP0000704111, MDP0000704497, MDP0000706020, MDP0000707036, MDP0000707133,
MDP0000707650, MDP0000707985, MDP0000708928, MDP0000710281, MDP0000714257, MDP0000714834, MDP0000715912, MDP0000716081, MDP0000716149, MDP0000716406, MDP0000717264, MDP0000717326, MDP0000717880, MDP0000718430, MDP0000719015, MDP0000719836, MDP0000720785, MDP0000723168, MDP0000723497, MDP0000724206, MDP0000725895, MDP0000725994, MDP0000727636, MDP0000728083, MDP0000728603,
MDP0000728989, MDP0000729076, MDP0000731480, MDP0000732145, MDP0000732172, MDP0000732456, MDP0000733033, MDP0000733621, MDP0000734494, MDP0000736077, MDP0000737454, MDP0000739392, MDP0000740648, MDP0000742278, MDP0000743866, MDP0000745677, MDP0000746803, MDP0000748262, MDP0000750217, MDP0000750914, MDP0000752265, MDP0000752720, MDP0000754267, MDP0000754445, MDP0000754732,
MDP0000755567, MDP0000757641, MDP0000757970, MDP0000758299, MDP0000759185, MDP0000759371, MDP0000760685, MDP0000762267, MDP0000762983, MDP0000763485, MDP0000764147, MDP0000769868, MDP0000770205, MDP0000770377, MDP0000770507, MDP0000770759, MDP0000771887, MDP0000771996, MDP0000773444, MDP0000774202, MDP0000774727, MDP0000775620, MDP0000776715, MDP0000777832, MDP0000778153,
MDP0000780769, MDP0000780947, MDP0000784294, MDP0000785886, MDP0000786461, MDP0000787172, MDP0000788154, MDP0000788664, MDP0000790363, MDP0000790635, MDP0000791267, MDP0000792463, MDP0000793656, MDP0000794316, MDP0000794801, MDP0000796452, MDP0000796758, MDP0000797220, MDP0000797759, MDP0000798443, MDP0000798878, MDP0000798964, MDP0000799890, MDP0000800300, MDP0000800974,
MDP0000803090, MDP0000805272, MDP0000806021, MDP0000807498, MDP0000807958, MDP0000811272, MDP0000812070, MDP0000812684, MDP0000814649, MDP0000816652, MDP0000817710, MDP0000818090, MDP0000818363, MDP0000820273, MDP0000821908, MDP0000822077, MDP0000823272, MDP0000824044, MDP0000826995, MDP0000827125, MDP0000827949, MDP0000828077, MDP0000828573, MDP0000832104, MDP0000834450,
MDP0000834656, MDP0000835638, MDP0000840536, MDP0000841170, MDP0000841918, MDP0000843137, MDP0000844514, MDP0000845788, MDP0000846032, MDP0000846265, MDP0000847488, MDP0000851120, MDP0000852158, MDP0000852663, MDP0000852699, MDP0000853517, MDP0000854887, MDP0000854949, MDP0000856286, MDP0000862110, MDP0000863012, MDP0000864705, MDP0000865477, MDP0000866499, MDP0000868419,
MDP0000871591, MDP0000872868, MDP0000874687, MDP0000875341, MDP0000876230, MDP0000877557, MDP0000877580, MDP0000878409, MDP0000878946, MDP0000879217, MDP0000879480, MDP0000883016, MDP0000884147, MDP0000884524, MDP0000885833, MDP0000886356, MDP0000887328, MDP0000888529, MDP0000889675, MDP0000892557, MDP0000893535, MDP0000898325, MDP0000898910, MDP0000899351, MDP0000902360,
MDP0000903428, MDP0000904071, MDP0000905600, MDP0000906138, MDP0000907178, MDP0000908370, MDP0000908678, MDP0000909091, MDP0000910219, MDP0000910837, MDP0000911144, MDP0000911918, MDP0000912148, MDP0000913001, MDP0000914171, MDP0000915256, MDP0000917123, MDP0000917158, MDP0000923305, MDP0000923329, MDP0000923670, MDP0000924923, MDP0000926304, MDP0000928736, MDP0000934869,
MDP0000937088, MDP0000937986, MDP0000940411, MDP0000941301, MDP0000941502, MDP0000942526, MDP0000942678, MDP0000943049, MDP0000945657, MDP0000946084, MDP0000948598, MDP0000949486, MDP0000950997, MDP0000951193, MDP0000951463, MDP0000951568
